AGORA2 Eremococcus coleocola ACS 139 V Col8: Cholesterol metabolism
Organism: Eremococcus coleocola ACS 139 V Col8
5 reactions and 5 genes.

1. Dimethylallyltranstransferase (DMATT), EC 2.5.1.1
   Dimethylallyl diphosphate + Isopentenyl diphosphate -> Geranyl diphosphate + Diphosphate  (cytosol)
   Genes: unknown gene and HMPREF9257_RS03335 and unknown genes

2. Geranyltranstransferase (GRTT), EC 2.5.1.10
   Geranyl diphosphate + Isopentenyl diphosphate -> Farnesyl diphosphate + Diphosphate  (cytosol)
   Genes: unknown genes and HMPREF9257_RS03335 and unknown gene

3. Farnesyltranstransferase (FRTT), EC 2.5.1.29
   Farnesyl diphosphate + Isopentenyl diphosphate -> 2-trans,6-trans,10-trans-geranylgeranyl diphosphate(3-) + Diphosphate  (cytosol)
   Genes: (HMPREF9257_RS06215 or HMPREF9257_RS01935) or HMPREF9257_RS06225

4. Farnesyltranstransferase (Trans, Trans, Cis-Geranylgeranyl Diphosphate-Generating) (FT), EC 2.5.1.-
   Farnesyl diphosphate + Isopentenyl diphosphate -> Diphosphate + trans,trans,cis-Geranylgeranyl diphosphate  (cytosol)
   Genes: HMPREF9257_RS06505

5. (R)-Mevalonate:NADP+ Oxidoreductase (Coa Acylating) (r0488), EC 1.1.1.34
   Coenzyme A + (R)-mevalonate + 2 Nicotinamide adenine dinucleotide phosphate <-> 2 proton + Hydroxymethylglutaryl-CoA + 2 Nicotinamide adenine dinucleotide phosphate - reduced  (cytosol)